One subsystem of EMBL GEMs Thiothrix nivea DSM 5205, a genome-scale metabolic model of Thiothrix nivea DSM 5205: 5 reactions and 3 genes.
The model file names no subsystems; reactions are grouped by the subsystem or pathway that their identifiers have in BiGG, VMH, KEGG or MetaCyc, so a group may be only a fragment of its pathway.

1. Catechol 1,2-dioxygenase;, EC 1.13.11.1
   O2 + Catechol => 2 H+ + Cis,cis-Muconate  (cytosol)

2. Muconate cycloisomerase, EC 5.5.1.1
   H+ + Cis,cis-Muconate <=> Mucolactone  (cytosol)
   Genes: WP_002710680.1 or WP_002710686.1

3. Mucolactone isomerase, EC 5.3.3.4
   Mucolactone <=> 5-Oxo-4,5-dihydrofuran-2-acetate  (cytosol)

4. 3-oxoadipate enol-lactone hydrolase, EC 3.1.1.24
   H2O + 5-Oxo-4,5-dihydrofuran-2-acetate => H+ + 3-Oxoadipate  (cytosol)
   Genes: WP_002710787.1

5. 3-oxoadipate CoA-transferase, EC 2.8.3.6
   Succinyl-CoA + 3-Oxoadipate => 3-Oxoadipyl-CoA + Succinate  (cytosol)

Genes: WP_002710680.1, WP_002710686.1, WP_002710787.1

Subsystem: Aromatic Compounds Degradation, B Ketoadipate pathway